One subsystem of EMBL GEMs Zymobacter palmae DSM 10491, a genome-scale metabolic model of Zymobacter palmae DSM 10491: 20 reactions and 21 genes.
The model file names no subsystems; reactions are grouped by the subsystem or pathway that their identifiers have in BiGG, VMH, KEGG or MetaCyc, so a group may be only a fragment of its pathway.

reaction | equation | compartment | EC | gene rule | PMID
3-deoxy-D-arabino-heptulosonate 7-phosphate synthetase | D-Erythrose 4-phosphate + H2O + Phosphoenolpyruvate => 2-Dehydro-3-deoxy-D-arabino-heptonate 7-phosphate + Phosphate | cytosol | 2.5.1.54 | WP_027705136.1 | -
3-dehydroquinate synthase | 2-Dehydro-3-deoxy-D-arabino-heptonate 7-phosphate => 3-Dehydroquinate + Phosphate | cytosol | 4.2.3.4 | WP_084261949.1 | -
3-dehydroquinate dehydratase, irreversible | 3-Dehydroquinate => 3-Dehydroshikimate + H2O | cytosol | 4.2.1.10 | WP_027704308.1 | -
Shikimate dehydrogenase | 3-Dehydroshikimate + H+ + NADPH <=> NADP+ + Shikimate | cytosol | 1.1.1.282 | WP_027706369.1 | -
Shikimate kinase | ATP + Shikimate => ADP + H+ + Shikimate 5-phosphate | cytosol | 2.7.1.71 | WP_027706232.1 | -
3-phosphoshikimate 1-carboxyvinyltransferase | Phosphoenolpyruvate + Shikimate 5-phosphate <=> 5-O-(1-Carboxyvinyl)-3-phosphoshikimate + Phosphate | cytosol | 2.5.1.19 | - | -
Chorismate synthase | 5-O-(1-Carboxyvinyl)-3-phosphoshikimate => Chorismate + Phosphate | cytosol | 4.2.3.5 | WP_027705382.1 | -
Anthranilate synthase | Chorismate + L-Glutamine => Anthranilate + L-Glutamate + H+ + Pyruvate | cytosol | 4.1.3.27 | WP_027705100.1 and WP_027705103.1 | -
Anthranilate phosphoribosyltransferase | Anthranilate + 5-Phospho-alpha-D-ribose 1-diphosphate => Diphosphate + N-(5-Phospho-D-ribosyl)anthranilate | cytosol | 2.4.2.18 | WP_051523782.1 | -
Phosphoribosylanthranilate isomerase (irreversible) | N-(5-Phospho-D-ribosyl)anthranilate => 1-(2-Carboxyphenylamino)-1-deoxy-D-ribulose 5-phosphate | cytosol | 5.3.1.24 | WP_027705534.1 | -
Indole-3-glycerol-phosphate synthase | 1-(2-Carboxyphenylamino)-1-deoxy-D-ribulose 5-phosphate + H+ => C'-(3-Indolyl)-glycerol 3-phosphate + CO2 + H2O | cytosol | 4.1.1.48 | WP_027705105.1 | -
Tryptophan synthase (indoleglycerol phosphate) | C'-(3-Indolyl)-glycerol 3-phosphate + L-Serine => Glyceraldehyde 3-phosphate + H2O + L-Tryptophan | cytosol | 4.2.1.20 | WP_027706149.1 and WP_051524202.1 | -
Tryptophan synthase (indoleglycerol phosphate) | C'-(3-Indolyl)-glycerol 3-phosphate => Glyceraldehyde 3-phosphate + Indole | cytosol | 4.2.1.20 | WP_027706149.1 | -
Tryptophan synthase (indole) | Indole + L-Serine => H2O + L-Tryptophan | cytosol | 4.2.1.20 | WP_051524202.1 | -
Phenylalanine transaminase | 2-Oxoglutarate + L-Phenylalanine <=> L-Glutamate + Phenylpyruvate | cytosol | 2.6.1.9 | WP_027705538.1 or WP_027705613.1 or WP_027706169.1 or WP_038278204.1 or WP_051524208.1 | -
Tyrosine transaminase | 2-Oxoglutarate + L-Tyrosine <=> 3-(4-Hydroxyphenyl)pyruvate + L-Glutamate | cytosol | 2.6.1.1, 2.6.1.5, 2.6.1.57 | WP_027705538.1 or WP_027705613.1 or WP_027706169.1 or WP_038278204.1 or WP_051524208.1 | -
Chorismate mutase | Chorismate => Prephenate | cytosol | 5.4.99.5 | WP_038279534.1 or WP_051523866.1 | -
Prephenate dehydrogenase | NAD+ + Prephenate => 3-(4-Hydroxyphenyl)pyruvate + CO2 + NADH | cytosol | 1.3.1.12 | WP_038279534.1 | -
Prephenate dehydratase | H+ + Prephenate => CO2 + H2O + Phenylpyruvate | cytosol | 4.2.1.91 | WP_051523866.1 | -
Indole 3 pyruvate decarboxylase | H+ + Indolepyruvate <=> CO2 + Indole 3 acetaldehyde | cytosol | 4.1.1.74 | WP_027705353.1 | -

Genes: WP_051523782.1, WP_027705100.1, WP_027705103.1, WP_038279534.1, WP_051523866.1, WP_027705382.1, WP_027705136.1, WP_084261949.1, WP_027704308.1, WP_027705105.1, WP_027705353.1, WP_027705538.1, WP_027705613.1, WP_027706169.1, WP_038278204.1, WP_051524208.1, WP_027705534.1, WP_027706369.1, WP_027706232.1, WP_027706149.1, WP_051524202.1

Subsystem: Tyrosine, Tryptophan, and Phenylalanine Metabolism